Cell cycle organisation > mitosis and meiosis > meiotic recombination > meiotic crossover > RTR Holliday junction dissolution complex > non-catalytic component RMI1
Petunia axillaris, MapMan bin assignment (PLAZA 5.0)

Identifier: 13.3.5.5.3.3
Parent bin: Cell cycle organisation > mitosis and meiosis > meiotic recombination > meiotic crossover > RTR Holliday junction dissolution complex

Genes assigned to this bin (1):
- Peaxi162Scf00047g00185
